A KEGG organism pathway
Organism: Ovis canadensis (bighorn sheep) (Eukaryotes > Animals > Mammals > Artiodactyla)
Projected from a reference pathway through KEGG orthologs, so not all of it need apply to this organism.
Only part of this genome's gene assignments is listed here.

[Interactions and regulation (reference wiring, genes placed by orthology)]
NTNG1 binds LRRC4C.
NTN1 activates UNC5B group (UNC5B, UNC5D, UNC5A, UNC5C).
PTK2 activates FYN and SRC.
SRC activates CDC42.
CDC42 activates PAK2/PAK3/PAK6.
FYN activates CDC42.
FYN inhibits RHOA.
RHOA activates ROCK1/ROCK2.
PLCG1/PLCG2 indirectly activates Calcium cation.
Calcium cation activates PPP3CB group (PPP3CB, PPP3CC, PPP3CA, PPP3R2, PPP3R1).
PPP3CB group activates NFATC3/NFATC4 by dephosphorylation.
PTK2 activates UNC5B group by phosphorylation.
UNC5B group binds PTPN11/138416568 [PTPN11].
SRC activates UNC5B group by phosphorylation.
PTK2 indirectly activates RHOA.
EFNA3 group (EFNA3, EFNA4, EFNA1, EFNA2, EFNA5) activates RASA1, FYN and EPHA1/EPHA2.
EPHA1/EPHA2 activates ABL1 and RASA1.
RASA1 inhibits KRAS/NRAS.
KRAS/NRAS indirectly activates MAPK1/MAPK3.
ABL1 activates ENAH.
EFNB3/EFNB2/EFNB1 activates EPHB2/EPHB4.
EPHB2/EPHB4 activates ABL1 and RASA1.
CXCL12 activates CXCR4.
CXCR4 activates GNAI2/GNAI3/GNAI1.
SLIT1 activates ROBO1.
ROBO1 activates PAK2/PAK3/PAK6.
SLIT2 activates ROBO1.
ABL1 activates ENAH and ROBO1 by phosphorylation.
RRAS activates RHOA.
RHOA indirectly activates RAF1.
FES activates PLXNA2 group (PLXNA2, PLXNA1, PLXNA4, PLXNA3) and DPYSL2 by phosphorylation.
FYN activates PLXNA2 group and CDK5 by phosphorylation.
CDK5 activates DPYSL2 by phosphorylation.
PAK2/PAK3/PAK6 activates LIMK2 by phosphorylation.
LIMK2 inhibits CFL2/CFL1 by phosphorylation.
GSK3B activates DPYSL2 by phosphorylation.
SEMA7A activates PLXNC1 and ITGB1.
ITGB1 indirectly activates PTK2.
PTK2 indirectly activates MAPK1/MAPK3.
ARHGEF12 activates RHOA.
SHH activates PTCH1 and BOC.
PTCH1 activates SMO.
SMO activates PRKCA.
SMO indirectly activates Calcium cation.
Calcium cation activates PRKCA.
PRKCA activates ILK by phosphorylation.
BOC activates SMO.
SMO indirectly activates FYN/SRC by phosphorylation.
WNT5A/WNT5B activates FZD3 and RYK.
RYK indirectly activates Calcium cation.
Calcium cation activates CAMK2G/CAMK2B/CAMK2D.
FZD3 indirectly activates Calcium cation.
WNT4 activates FZD3.
FZD3 indirectly activates PIK3CD group (PIK3CD, PIK3CA, PIK3CB, PIK3R1, PIK3R2, PIK3R3).
PIK3CD group indirectly activates PDPK1.
PDPK1 indirectly activates the complex of PARD6B/PARD6A/PARD6G + PARD3.
The complex of PARD6B/PARD6A/PARD6G + PARD3 inhibits GSK3B by phosphorylation.
The complex of BMP7 + GDF7 activates the complex of BMPR1B + BMPR2.
TRPC4/TRPC6 activates BMPR2.
PPP3CB group activates SSH1/SSH3/SSH2.
SSH1/SSH3/SSH2 activates CFL2/CFL1 by dephosphorylation.
PARD3 binds PARD6B/PARD6A/PARD6G.

[Genes]
WNT4 (138434427): wingless-type MMTV integration site family, member 4 [K00408]
WNT5A (138424503): wingless-type MMTV integration site family, member 5 [K00444]
WNT5B (138436066): wingless-type MMTV integration site family, member 5 [K00444]
PIK3CD (138416502): phosphatidylinositol-4,5-bisphosphate 3-kinase catalytic subunit alpha/beta/delta [K00922; EC 2.7.1.153]
PIK3CA (138423491): phosphatidylinositol-4,5-bisphosphate 3-kinase catalytic subunit alpha/beta/delta [K00922; EC 2.7.1.153]
PIK3CB (138425832): phosphatidylinositol-4,5-bisphosphate 3-kinase catalytic subunit alpha/beta/delta [K00922; EC 2.7.1.153]
PLCG1 (138417735): phosphatidylinositol phospholipase C, gamma-1 [K01116; EC 3.1.4.11]
CDK5 (138439644): cyclin-dependent kinase 5 [K02090; EC 2.7.11.22]
FZD3 (138433666): frizzled 3 [K02329]
PIK3R1 (138421834): phosphoinositide-3-kinase regulatory subunit alpha/beta/delta [K02649]
PIK3R2 (138440105): phosphoinositide-3-kinase regulatory subunit alpha/beta/delta [K02649]
PIK3R3 (138440360): phosphoinositide-3-kinase regulatory subunit alpha/beta/delta [K02649]
PRKCA (138414601): classical protein kinase C alpha type [K02677; EC 2.7.11.13]
GSK3B (138421119): glycogen synthase kinase 3 beta [K03083; EC 2.7.11.26]
CXCR4 (138432824): C-X-C chemokine receptor type 4 [K04189]
PARD3 (138416927): partitioning defective protein 3 [K04237]
PPP3CB (138430154): serine/threonine-protein phosphatase 2B catalytic subunit [K04348; EC 3.1.3.16]
PPP3CC (138433400): serine/threonine-protein phosphatase 2B catalytic subunit [K04348; EC 3.1.3.16]
PPP3CA (138442368): serine/threonine-protein phosphatase 2B catalytic subunit [K04348; EC 3.1.3.16]
RASA1 (138440493): Ras GTPase-activating protein 1 [K04352]
RAF1 (138424298): RAF proto-oncogene serine/threonine-protein kinase [K04366; EC 2.7.11.1]
MAPK1 (138422868): mitogen-activated protein kinase 1/3 [K04371; EC 2.7.11.24]
MAPK3 (138428981): mitogen-activated protein kinase 1/3 [K04371; EC 2.7.11.24]
CDC42 (138434430): cell division control protein 42 [K04393]
PAK2 (138422213): p21-activated kinase 2 [K04410; EC 2.7.11.1]
RHOA (138424876): Ras homolog gene family, member A [K04513]
ROCK1 (138428290): Rho-associated protein kinase 1 [K04514; EC 2.7.11.39]
CAMK2G (138430163): calcium/calmodulin-dependent protein kinase (CaM kinase) II [K04515; EC 2.7.11.17]
CAMK2B (138438885): calcium/calmodulin-dependent protein kinase (CaM kinase) II [K04515; EC 2.7.11.17]
CAMK2D (138442297): calcium/calmodulin-dependent protein kinase (CaM kinase) II [K04515; EC 2.7.11.17]
GNAI2 (138424379): guanine nucleotide-binding protein G(i) subunit alpha [K04630]
GNAI3 (138432154): guanine nucleotide-binding protein G(i) subunit alpha [K04630]
GNAI1 (138439242): guanine nucleotide-binding protein G(i) subunit alpha [K04630]
BMPR2 (138434114): bone morphogenetic protein receptor type-2 [K04671; EC 2.7.11.30]
TRPC4 (138446547): transient receptor potential cation channel subfamily C member 4 [K04967]
TRPC6 (138421076): transient receptor potential cation channel subfamily C member 6 [K04969]
MET (138439316): proto-oncogene tyrosine-protein kinase Met [K05099; EC 2.7.10.1]
EPHA1 (138439591): Eph receptor A1 [K05102; EC 2.7.10.1]
EPHA2 (138433103): Eph receptor A2 [K05103; EC 2.7.10.1]
EPHB2 (138433047): Eph receptor B2 [K05111; EC 2.7.10.1]
EPHB4 (138429649): Eph receptor B4 [K05113; EC 2.7.10.1]
RYK (138426636): RYK receptor-like tyrosine kinase [K05128; EC 2.7.10.1]
EFNA3 (138433357): ephrin-A [K05462]
EFNA4 (138433365): ephrin-A [K05462]
EFNA1 (138433397): ephrin-A [K05462]
EFNA2 (138441273): ephrin-A [K05462]
EFNA5 (138441540): ephrin-A [K05462]
EFNB3 (138414952): ephrin-B [K05463]
EFNB2 (138446952): ephrin-B [K05463]
EFNB1 (138930301): ephrin-B [K05463]
FYN (138444729): tyrosine-protein kinase Fyn [K05703; EC 2.7.10.2]
SRC (138417162): tyrosine-protein kinase Src [K05704; EC 2.7.10.2]
ITGB1 (138417377): integrin beta 1 [K05719]
PTK2 (138446144): focal adhesion kinase 1 [K05725; EC 2.7.10.2]
PAK3 (138930538): p21-activated kinase 3 [K05733; EC 2.7.11.1]
PAK6 (138443505): p21-activated kinase 6 [K05735; EC 2.7.11.1]
LIMK2 (138422322): LIM domain kinase 2 [K05744; EC 2.7.11.1]
ENAH (138416393): enabled [K05746]
CFL2 (138423135): cofilin [K05765]
CFL1 (138427059): cofilin [K05765]
SSH1 (138422777): protein phosphatase slingshot [K05766; EC 3.1.3.16, 3.1.3.48]
SSH3 (138426808): protein phosphatase slingshot [K05766; EC 3.1.3.16, 3.1.3.48]
SSH2 (138447300): protein phosphatase slingshot [K05766; EC 3.1.3.16, 3.1.3.48]
PLCG2 (138419681): phosphatidylinositol phospholipase C, gamma-2 [K05859; EC 3.1.4.11]
PARD6B (138417228): partitioning defective protein 6 [K06093]
PARD6A (138418569): partitioning defective protein 6 [K06093]
PARD6G (138428323): partitioning defective protein 6 [K06093]
PTCH1 (138432558): patched 1 [K06225]
SMO (138439491): smoothened [K06226]
PPP3R2 (138434517): serine/threonine-protein phosphatase 2B regulatory subunit [K06268]
PPP3R1 (138436801): serine/threonine-protein phosphatase 2B regulatory subunit [K06268]
ILK (138421214): integrin-linked kinase [K06272; EC 2.7.11.1]
PDPK1 (138429260): 3-phosphoinositide dependent protein kinase-1 [K06276; EC 2.7.11.1]
SEMA4B (138423910): semaphorin 4 [K06521]
SEMA4G (138427759): semaphorin 4 [K06521]
SEMA4D (138432550): semaphorin 4 [K06521]
SEMA4A (138433558): semaphorin 4 [K06521]
SEMA4F (138435644): semaphorin 4 [K06521]
SEMA4C (138437148): semaphorin 4 [K06521]
SEMA7A (138423537): semaphorin 7 [K06529]
L1CAM (138931116): L1 cell adhesion molecule [K06550]
PLXNC1 (138437260): plexin C [K06572]
ABL1 (138436516): abelson tyrosine-protein kinase 1 [K06619; EC 2.7.10.2]
ROBO1 (138434278): roundabout, axon guidance receptor 1 [K06753]
PLXNA2 (138415770): plexin A [K06820]
PLXNA1 (138424841): plexin A [K06820]
PLXNA4 (138438929): plexin A [K06820]
PLXNA3 (138930352): plexin A [K06820]
SLIT1 (138427940): slit 1 [K06838]
SLIT2 (138442435): slit 2 [K06839]
SEMA3B (138424673): semaphorin 3 [K06840]
SEMA3G (138424821): semaphorin 3 [K06840]
SEMA3F (138424924): semaphorin 3 [K06840]
SEMA3E (138438782): semaphorin 3 [K06840]
SEMA3D (138438783): semaphorin 3 [K06840]
SEMA3A (138438785): semaphorin 3 [K06840]
SEMA3C (138438792): semaphorin 3 [K06840]
SEMA5B (138421326): semaphorin 5 [K06841]
SEMA5A (138421784): semaphorin 5 [K06841]
SEMA6C (138414428): semaphorin 6 [K06842]
SEMA6B (138440242): semaphorin 6 [K06842]
SEMA6A (138441163): semaphorin 6 [K06842]
SEMA6D (138443723): semaphorin 6 [K06842]
NTN1 (138447511): netrin 1 [K06843]
NTN3 (138429253): netrin 3 [K06844]
NTN4 (138437554): netrin 4 [K06845]
138416568: tyrosine-protein phosphatase non-receptor type 11 [K07293; EC 3.1.3.48]
PTPN11 (138422734): tyrosine-protein phosphatase non-receptor type 11 [K07293; EC 3.1.3.48]
UNC5B (138430116): netrin receptor unc-5 [K07521]
UNC5D (138430869): netrin receptor unc-5 [K07521]
UNC5A (138441171): netrin receptor unc-5 [K07521]
UNC5C (138442401): netrin receptor unc-5 [K07521]
NTNG1 (138431710): netrin-G1 [K07522]
LRRC4C (138420577): netrin-G1 ligand [K07523]
FES (138423921): tyrosine-protein kinase Fes/Fps [K07527; EC 2.7.10.2]
DPYSL2 (138433380): dihydropyrimidinase-related protein 2 [K07528]
ARHGEF12 (138421301): Rho guanine nucleotide exchange factor 12 [K07532]
KRAS (138437725): GTPase KRas [K07827]
NRAS (138446533): GTPase NRas [K07828]
RRAS (138419086): Ras-related protein R-Ras [K07829]
CXCL12 (138430226): C-X-C motif chemokine 12 [K10031]
SHH (138438992): sonic hedgehog [K11988]
BMPR1B (138442406): bone morphogenetic protein receptor type-1B [K13578; EC 2.7.11.30]
NTNG2 (138435397): netrin-G2 [K16359]
BMP7 (138417106): bone morphogenetic protein 7 [K16621]
NFATC3 (138418629): nuclear factor of activated T-cells, cytoplasmic 3 [K17333]
NFATC4 (138443372): nuclear factor of activated T-cells, cytoplasmic 4 [K17334]
ROCK2 (138436673): Rho-associated protein kinase 2 [K17388; EC 2.7.11.39]
GDF7 (138436694): growth differentiation factor 7 [K20013]
BOC (138420292): brother of CDO [K20020]
RGMA (138423871): repulsive guidance molecule A [K23096]

The pathway described above: Axon guidance - Ovis canadensis (bighorn sheep)
KEGG pathway ocan04360
Class: Organismal Systems > Development and regeneration
